Organism: Rosa chinensis

Inferred computationally, by protein orthology, from the curated rice pathway; names of forms and residue numbers follow that pathway's proteins.

Steps (the source gives no order):

Step 1. 2-dehydro-3-deoxyphosphooctonate aldolase
Inputs: D-arabinose 5-phosphate + H2O + PEP
Outputs: 3-deoxy-D-manno-octulosonate 8-P + Pi
Takes place in: cytosol
Enzyme or catalyst: Homologues of 2-dehydro-3-deoxyphosphooctonate aldolase (LOC_OS12G10784.1), 3-deoxy-8-phosphooctulonate synthase activity (EC 2.5.1.55)
Where:
  D-arabinose 5-phosphate = aldehydo-D-arabinose 5-phosphate
  PEP = phosphonatoenolpyruvate
  3-deoxy-D-manno-octulosonate 8-P = 8-phospho-3-deoxy-D-manno-oct-2-ulosonic acid
  Homologues of 2-dehydro-3-deoxyphosphooctonate aldolase (LOC_OS12G10784.1) = any of RchiOBHm_Chr6g0274781, LOC112166603

Step 2. 3-deoxy-manno-octulosonate cytidylyltransferase
Inputs: 3-deoxy-D-manno-octulosonate + CTP
Outputs: CMP-3-deoxy-D-manno-octulosonate + PPi
Takes place in: cytosol
Enzyme or catalyst: Homologues of 3-deoxy-manno-octulosonate cytidylyltransferase (LOC_OS05G48750.1), 3-deoxy-manno-octulosonate cytidylyltransferase activity (EC 2.7.7.38)
Where:
  3-deoxy-D-manno-octulosonate = keto-3-deoxy-D-manno-octulosonic acid
  CMP-3-deoxy-D-manno-octulosonate = CMP-3-deoxy-alpha-D-manno-octulosonic acid
  Homologues of 3-deoxy-manno-octulosonate cytidylyltransferase (LOC_OS05G48750.1) = any of LOC112167134, LOC112168195

Genes (4): LOC112166603, LOC112167134, LOC112168195, RchiOBHm_Chr6g0274781

Name of the pathway: CMP-KDO biosynthesis II (from D-arabinose 5-phosphate)
Plant Reactome R-RCH-1119532; GO: purine deoxyribonucleotide biosynthetic process (GO:0009153)

Parent pathway: Carbohydrate metabolism